L-threonine biosynthesis in Corynebacterium glyciniphilum AJ 3170

Class: Amino-acid biosynthesis. Proteins placed by automatic annotation (unreviewed entries).

Sub-pathway: L-threonine from L-aspartate
Step 1 of 5: aspartate kinase (EC 2.7.2.4). Genes: lysC (CGLY_02620, X5DQN0)
  L-aspartate + ATP = 4-phospho-L-aspartate + ADP [RHEA:23776]
Step 2 of 5: aspartate-semialdehyde dehydrogenase (EC 1.2.1.11). Genes: asd (CGLY_02625, X5DIT2)
  L-aspartate 4-semialdehyde + phosphate + NADP(+) = 4-phospho-L-aspartate + NADPH + H(+) [RHEA:24284]
Step 3 of 5: homoserine dehydrogenase (EC 1.1.1.3). Genes: hom (CGLY_06660, X5DSY1)
  L-homoserine + NAD(+) = L-aspartate 4-semialdehyde + NADH + H(+) [RHEA:15757]
  L-homoserine + NADP(+) = L-aspartate 4-semialdehyde + NADPH + H(+) [RHEA:15761]
Step 4 of 5: homoserine kinase (EC 2.7.1.39). Genes: thrB (CGLY_06670, X5DRA2)
  L-homoserine + ATP = O-phospho-L-homoserine + ADP + H(+) [RHEA:13985]
Step 5 of 5: threonine synthase (EC 4.2.3.1). Genes: thrC (CGLY_06665, X5DL03)
  O-phospho-L-homoserine + H2O = L-threonine + phosphate [RHEA:10840]
